Propanoate degradation in Erwinia tasmaniensis Et1/99

Class: Organic acid metabolism. Proteins placed by automatic annotation (unreviewed entries).

Member: aconitate hydratase (EC 4.2.1.3); 2-methylisocitrate dehydratase (EC 4.2.1.99). Genes: acnB (ETA_08280, B2VD26)
  citrate = D-threo-isocitrate [RHEA:10336]
  (2S,3R)-3-hydroxybutane-1,2,3-tricarboxylate = 2-methyl-cis-aconitate + H2O [RHEA:17941]
